Organism: Marchantia polymorpha
Source: MapMan bin assignment (PLAZA 5.0)

Component cpTatC (1):
Mapoly0010s0061

Component Tha4 (1):
Mapoly0001s0151

Component HCF106 (1):
Mapoly0083s0037

MapMan bin: Protein translocation > chloroplast > thylakoid membrane Tat translocation system
Identifier: 23.1.6
Parent bin: Protein translocation > chloroplast
Child terms with annotated genes: Protein translocation > chloroplast > thylakoid membrane Tat translocation system > component cpTatC (1); Protein translocation > chloroplast > thylakoid membrane Tat translocation system > component Tha4 (1); Protein translocation > chloroplast > thylakoid membrane Tat translocation system > component HCF106 (1)
